# Thiamine metabolism - Staphylococcus ratti
KEGG pathway srai00730
Organism: Staphylococcus ratti (Prokaryotes > Bacteria > Bacilli > Staphylococcus)
Derived from the reference map by orthology, which does not show that the pathway is active here.
Class: Metabolism > Metabolism of cofactors and vitamins

## Thiamine salvage pathway, HMP/HET => TMP (module M00899, complete in this genome)
Step 1: 5-(2-Hydroxyethyl)-4-methylthiazole => 4-Methyl-5-(2-phosphooxyethyl)thiazole. ATP + 5-(2-Hydroxyethyl)-4-methylthiazole <=> ADP + 4-Methyl-5-(2-phosphooxyethyl)thiazole (R04448, EC 2.7.1.50). Catalysed by hydroxyethylthiazole kinase: thiM (LN051_03325).
Step 2: New starting compound: 4-Amino-5-hydroxymethyl-2-methylpyrimidine => 4-Amino-2-methyl-5-(phosphooxymethyl)pyrimidine. ATP + 4-Amino-5-hydroxymethyl-2-methylpyrimidine <=> ADP + 4-Amino-2-methyl-5-(phosphooxymethyl)pyrimidine (R03471, EC 2.7.1.49). Catalysed by hydroxymethylpyrimidine/phosphomethylpyrimidine kinase: thiD (LN051_03320).
Step 3: 4-Amino-2-methyl-5-(phosphooxymethyl)pyrimidine => 4-Amino-5-hydroxymethyl-2-methylpyrimidine diphosphate. ATP + 4-Amino-2-methyl-5-(phosphooxymethyl)pyrimidine <=> ADP + 4-Amino-5-hydroxymethyl-2-methylpyrimidine diphosphate (R04509, EC 2.7.4.7). Catalysed by hydroxymethylpyrimidine/phosphomethylpyrimidine kinase: thiD.
Step 4: 4-Amino-5-hydroxymethyl-2-methylpyrimidine diphosphate + 4-Methyl-5-(2-phosphooxyethyl)thiazole => Thiamin monophosphate. 4-Amino-5-hydroxymethyl-2-methylpyrimidine diphosphate + 4-Methyl-5-(2-phosphooxyethyl)thiazole <=> Diphosphate + Thiamin monophosphate (R03223, EC 2.5.1.3). Catalysed by thiamine-phosphate pyrophosphorylase: thiE (LN051_03330).

## Thiamine biosynthesis, prokaryotes, AIR (+ DXP/glycine) => TMP/TPP (module M00895, partly present)
Step 1: Sulfur-carrier protein => Adenylyl-[sulfur-carrier protein]. Sulfur-carrier protein + ATP <=> Adenylyl-[sulfur-carrier protein] + Diphosphate (R07459, EC 2.7.7.73). Catalysed by sulfur carrier protein ThiS adenylyltransferase: LN051_09645.
Step 2: Adenylyl-[sulfur-carrier protein] => Thiocarboxy-[sulfur-carrier protein]. [Enzyme]-S-sulfanylcysteine + Adenylyl-[sulfur-carrier protein] + Reduced acceptor <=> AMP + Thiocarboxy-[sulfur-carrier protein] + [Enzyme]-cysteine + Acceptor (R07461, EC 2.8.1.4). Catalysed by tRNA uracil 4-sulfurtransferase: thiI (LN051_04925).
Step 3: New starting compound: Glycine => Iminoglycine. Glycine + Oxygen <=> Iminoglycine + Hydrogen peroxide (R07463, EC 1.4.3.19). Catalysed by glycine oxidase: thiO (LN051_11115).
Step 4: 1-Deoxy-D-xylulose 5-phosphate + Iminoglycine + Thiocarboxy-[sulfur-carrier protein] => 2-[(2R,5Z)-2-Carboxy-4-methylthiazol-5(2H)-ylidene]ethyl phosphate. 1-Deoxy-D-xylulose 5-phosphate + Iminoglycine + Thiocarboxy-[sulfur-carrier protein] <=> 2-[(2R,5Z)-2-Carboxy-4-methylthiazol-5(2H)-ylidene]ethyl phosphate + Sulfur-carrier protein + 2 H2O (R10247, EC 2.8.1.10). Catalysed by thiazole synthase: LN051_09650.
Step 5: 2-[(2R,5Z)-2-Carboxy-4-methylthiazol-5(2H)-ylidene]ethyl phosphate <=> 2-(2-Carboxy-4-methylthiazol-5-yl)ethyl phosphate (R09977, EC 5.3.99.10). Catalysed by thiazole tautomerase (transcriptional regulator TenI): LN051_09660.
Step 6: New starting compound: Aminoimidazole ribotide => 4-Amino-2-methyl-5-(phosphooxymethyl)pyrimidine. Reaction R03472. No gene is listed for this step.
Step 7: 4-Amino-2-methyl-5-(phosphooxymethyl)pyrimidine => 4-Amino-5-hydroxymethyl-2-methylpyrimidine diphosphate. Reaction R04509 (thiD), as in step 3 of module M00899.
Step 8: 4-Amino-5-hydroxymethyl-2-methylpyrimidine diphosphate + 2-(2-Carboxy-4-methylthiazol-5-yl)ethyl phosphate => Thiamin monophosphate. 4-Amino-5-hydroxymethyl-2-methylpyrimidine diphosphate + 2-(2-Carboxy-4-methylthiazol-5-yl)ethyl phosphate <=> Thiamin monophosphate + Diphosphate + CO2 (R10712, EC 2.5.1.3). Catalysed by thiamine-phosphate pyrophosphorylase: thiE.
Step 9: Thiamin monophosphate => Thiamin diphosphate. Reaction R00617. No gene is listed for this step.

## Further reactions
* Thiamin monophosphate => Thiamine. Thiamin monophosphate + H2O <=> Thiamine + Orthophosphate (R02135, EC 3.1.3.1, 3.1.3.100). Catalysed by alkaline phosphatase: LN051_01145; ribosome biogenesis GTPase / thiamine phosphate phosphatase: rsgA (LN051_07180).
* Thiamine => Thiamin diphosphate. ATP + Thiamine <=> AMP + Thiamin diphosphate (R00619, EC 2.7.6.2). Catalysed by thiamine pyrophosphokinase: LN051_07170.
* Thiamin diphosphate => Thiamin monophosphate. Thiamin diphosphate + H2O <=> Thiamin monophosphate + Orthophosphate (R00615, EC 3.6.1.-). Catalysed by ribosome biogenesis GTPase / thiamine phosphate phosphatase: rsgA.
* Thiamin diphosphate => Thiamin triphosphate. Thiamin diphosphate + ADP <=> Thiamin triphosphate + AMP (R11319, EC 2.7.4.3). Catalysed by adenylate kinase: LN051_02720.
* Thiamine => 4-Amino-5-hydroxymethyl-2-methylpyrimidine + 5-(2-Hydroxyethyl)-4-methylthiazole. Thiamine + H2O <=> 4-Amino-5-hydroxymethyl-2-methylpyrimidine + 5-(2-Hydroxyethyl)-4-methylthiazole + H+ (R02133, EC 3.5.99.2). Catalysed by thiaminase (transcriptional activator TenA): tenA (LN051_03315).
* 4-Amino-5-aminomethyl-2-methylpyrimidine => 4-Amino-5-hydroxymethyl-2-methylpyrimidine. 4-Amino-5-aminomethyl-2-methylpyrimidine + H2O <=> 4-Amino-5-hydroxymethyl-2-methylpyrimidine + Ammonia (R09993, EC 3.5.99.2). Catalysed by thiaminase (transcriptional activator TenA): tenA.
* D-Glyceraldehyde 3-phosphate + Pyruvate => 1-Deoxy-D-xylulose 5-phosphate. Pyruvate + D-Glyceraldehyde 3-phosphate <=> 1-Deoxy-D-xylulose 5-phosphate + CO2 (R05636, EC 2.2.1.7). Catalysed by 1-deoxy-D-xylulose-5-phosphate synthase: dxs (LN051_05845).
* [Enzyme]-cysteine + L-Cysteine => [Enzyme]-S-sulfanylcysteine. [Enzyme]-cysteine + L-Cysteine <=> [Enzyme]-S-sulfanylcysteine + L-Alanine (R07460, EC 2.8.1.7). Catalysed by cysteine desulfurase: LN051_04920, LN051_05330.

## Modules complete in this genome
* Thiamine salvage pathway, HMP/HET => TMP (M00899)
